UDP-N-acetyl-alpha-D-glucosamine biosynthesis in Acetobacter ascendens

Class: Nucleotide-sugar biosynthesis. Proteins placed by automatic annotation (unreviewed entries).

Sub-pathway: UDP-N-acetyl-alpha-D-glucosamine from N-acetyl-alpha-D-glucosamine 1-phosphate
Step 1 of 1: UDP-N-acetylglucosamine diphosphorylase (EC 2.7.7.23); glucosamine-1-phosphate N-acetyltransferase (EC 2.3.1.157). Genes: glmU (A4S02_06295, A0A1D8QVS9)
  N-acetyl-alpha-D-glucosamine 1-phosphate + UTP + H(+) = UDP-N-acetyl-alpha-D-glucosamine + diphosphate [RHEA:13509]
  alpha-D-glucosamine 1-phosphate + acetyl-CoA = N-acetyl-alpha-D-glucosamine 1-phosphate + CoA + H(+) [RHEA:13725]
